# Lysine degradation - Bactrocera oleae (olive fruit fly)
KEGG pathway bod00310
Organism: Bactrocera oleae (olive fruit fly) (Eukaryotes > Animals > Insects > Diptera)
Projected from a reference pathway through KEGG orthologs, so not all of it need apply to this organism.
Class: Metabolism > Amino acid metabolism

[Lysine degradation, lysine => saccharopine => acetoacetyl-CoA (module M00032, partly present)]
1) L-Lysine => N6-(L-1,3-Dicarboxypropyl)-L-lysine. N6-(L-1,3-Dicarboxypropyl)-L-lysine + NADP+ + H2O <=> L-Lysine + 2-Oxoglutarate + NADPH + H+ (R00716, EC 1.5.1.8). Catalysed by alpha-aminoadipic semialdehyde synthase: LKRSDH (106621807).
2) N6-(L-1,3-Dicarboxypropyl)-L-lysine <=> L-2-Aminoadipate 6-semialdehyde. N6-(L-1,3-Dicarboxypropyl)-L-lysine + NAD+ + H2O <=> L-Glutamate + L-2-Aminoadipate 6-semialdehyde + NADH + H+ (R02313, EC 1.5.1.9). Catalysed by alpha-aminoadipic semialdehyde synthase: LKRSDH.
3) L-2-Aminoadipate 6-semialdehyde => L-2-Aminoadipate. L-2-Aminoadipate 6-semialdehyde + NAD+ + H2O <=> L-2-Aminoadipate + NADH + H+ (R03102, EC 1.2.1.31). Catalysed by aldehyde dehydrogenase family 7 member A1: Aldh7A1 (106620466). Alternatively: L-2-Aminoadipate 6-semialdehyde + NADP+ + H2O <=> L-2-Aminoadipate + NADPH + H+ (R03103, EC 1.2.1.31). Catalysed by aldehyde dehydrogenase family 7 member A1: Aldh7A1.
4) L-2-Aminoadipate <=> 2-Oxoadipate. Reaction R01939. No gene is listed for this step.
5) 2-Oxoadipate + Enzyme N6-(lipoyl)lysine => [Dihydrolipoyllysine-residue succinyltransferase] S-glutaryldihydrolipoyllysine. 2-Oxoadipate + Enzyme N6-(lipoyl)lysine <=> [Dihydrolipoyllysine-residue succinyltransferase] S-glutaryldihydrolipoyllysine + CO2 (R01940, EC 1.2.4.-). Catalysed by 2-oxoadipate dehydrogenase E1 component: 106617728. Alternatively: 2-Oxoadipate + Thiamin diphosphate <=> 4-Carboxy-1-hydroxybutyryl-ThPP + CO2 (R13166, EC 1.2.4.-). Catalysed by 2-oxoadipate dehydrogenase E1 component: 106617728. Then: 4-Carboxy-1-hydroxybutyryl-ThPP + Enzyme N6-(lipoyl)lysine <=> [Dihydrolipoyllysine-residue succinyltransferase] S-glutaryldihydrolipoyllysine + Thiamin diphosphate (R13167, EC 1.2.4.-). Catalysed by 2-oxoadipate dehydrogenase E1 component: 106617728.
6) [Dihydrolipoyllysine-residue succinyltransferase] S-glutaryldihydrolipoyllysine => Glutaryl-CoA. Glutaryl-CoA + Enzyme N6-(dihydrolipoyl)lysine <=> CoA + [Dihydrolipoyllysine-residue succinyltransferase] S-glutaryldihydrolipoyllysine (R02571, EC 2.3.1.61). Catalysed by 2-oxoglutarate dehydrogenase E2 component (dihydrolipoamide succinyltransferase): 106622058.
- Alternative to steps 5-6: 2-Oxoadipate => Glutaryl-CoA. 2-Oxoadipate + CoA + NAD+ <=> Glutaryl-CoA + CO2 + NADH + H+ (R01933, EC 1.2.1.-). Catalysed by dihydrolipoyl dehydrogenase: 106616341; 2-oxoglutarate dehydrogenase E2 component (dihydrolipoamide succinyltransferase): 106622058; 2-oxoadipate dehydrogenase E1 component: 106617728.
7) New starting compound: Enzyme N6-(dihydrolipoyl)lysine => Enzyme N6-(lipoyl)lysine. Enzyme N6-(dihydrolipoyl)lysine + NAD+ <=> Enzyme N6-(lipoyl)lysine + NADH + H+ (R07618, EC 1.8.1.4). Catalysed by dihydrolipoyl dehydrogenase: 106616341.
8) From the product of step 6: Glutaryl-CoA => Crotonoyl-CoA. Glutaryl-CoA + Electron-transferring flavoprotein <=> Crotonoyl-CoA + Reduced electron-transferring flavoprotein + CO2 (R02488, EC 1.3.8.6). Catalysed by glutaryl-CoA dehydrogenase: 106617610.
9) Crotonoyl-CoA => (S)-3-Hydroxybutanoyl-CoA. (S)-3-Hydroxybutanoyl-CoA <=> Crotonoyl-CoA + H2O (R03026, EC 4.2.1.17). Catalysed by enoyl-CoA hydratase: Echs1 (106622863); enoyl-CoA hydratase / long-chain 3-hydroxyacyl-CoA dehydrogenase: Mtpalpha (106622402).
10) (S)-3-Hydroxybutanoyl-CoA <=> Acetoacetyl-CoA. Reaction R01975. No gene is listed for this step.

[Further reactions]
- Acetoacetyl-CoA => Acetyl-CoA. 2 Acetyl-CoA <=> CoA + Acetoacetyl-CoA (R00238, EC 2.3.1.9). Catalysed by acetyl-CoA C-acetyltransferase: 106616184, Acat2 (106621667), Acat1 (106626944).
- Protein lysine => Procollagen 5-hydroxy-L-lysine. Protein lysine + 2-Oxoglutarate + Oxygen <=> Procollagen 5-hydroxy-L-lysine + Succinate + CO2 (R03376, EC 1.14.11.4). Catalysed by procollagen-lysine,2-oxoglutarate 5-dioxygenase, invertebrate: Plod (106616910).
- Procollagen 5-hydroxy-L-lysine => 5-(D-Galactosyloxy)-L-lysine-procollagen. UDP-alpha-D-galactose + Procollagen 5-hydroxy-L-lysine <=> UDP + 5-(D-Galactosyloxy)-L-lysine-procollagen (R03380, EC 2.4.1.50). Catalysed by collagen beta-1,O-galactosyltransferase: 106623504.
- L-Hydroxylysine => 5-Phosphooxy-L-lysine. GTP + L-Hydroxylysine <=> GDP + 5-Phosphooxy-L-lysine (R03378, EC 2.7.1.81). Catalysed by hydroxylysine kinase: 106617658.
- Protein lysine => Protein N6-methyl-L-lysine. Protein lysine + S-Adenosyl-L-methionine <=> Protein N6-methyl-L-lysine + S-Adenosyl-L-homocysteine (R03875, EC 2.1.1.354, 2.1.1.355, 2.1.1.356, 2.1.1.357, 2.1.1.360, 2.1.1.361, 2.1.1.367, 2.1.1.60). Catalysed by [histone H3]-lysine9 N-methyltransferase (ecotropic virus integration site 1 protein): ham (106618426); [histone H3]-lysine4 N-trimethyltransferase ASH1L: ash1 (106616892); [histone H3]-lysine4 N-trimethyltransferase MLL1: trx (106614342); [histone H3]-lysine9 N-trimethyltransferase SUV39H: 106618087; [histone H3]-lysine9 N-trimethyltransferase EHMT: G9a (106615058); [histone H3]-lysine4 N-trimethyltransferase SETD1: Set1 (106623235); [histone H3]-lysine36 N-dimethyltransferase NSD2: NSD (106617248); [histone H3]-lysine4/36 N-trimethyltransferase SMYD: Smyd3 (106619293); [histone H3]-lysine79 N-trimethyltransferase: gpp (106622568); [histone H4]-lysine20 N-methyltransferase SETD8: Set8 (106617779); [histone H3]-lysine27 N-trimethyltransferase EZH2: E(z) (106619558); [histone H3]-lysine36 N-dimethyltransferase SETMAR: 106618602, 106626200; calmodulin-lysine N-methyltransferase: 106620637.
- Protein N6-methyl-L-lysine => Protein N6,N6-dimethyl-L-lysine. S-Adenosyl-L-methionine + Protein N6-methyl-L-lysine <=> S-Adenosyl-L-homocysteine + Protein N6,N6-dimethyl-L-lysine (R04866, EC 2.1.1.354, 2.1.1.355, 2.1.1.356, 2.1.1.357, 2.1.1.360, 2.1.1.362, 2.1.1.60). Catalysed by [histone H3]-lysine4 N-trimethyltransferase ASH1L: ash1; [histone H3]-lysine4 N-trimethyltransferase MLL1: trx; [histone H3]-lysine9 N-trimethyltransferase SUV39H: 106618087; [histone H3]-lysine9 N-trimethyltransferase EHMT: G9a; [histone H3]-lysine4 N-trimethyltransferase SETD1: Set1; [histone H3]-lysine36 N-dimethyltransferase NSD2: NSD; [histone H3]-lysine4/36 N-trimethyltransferase SMYD: Smyd3; [histone H3]-lysine79 N-trimethyltransferase: gpp; [histone H4]-N-methyl-L-lysine20 N-methyltransferase: Hmt4-20 (106621763); [histone H3]-lysine27 N-trimethyltransferase EZH2: E(z); [histone H3]-lysine36 N-dimethyltransferase SETMAR: 106618602, 106626200; calmodulin-lysine N-methyltransferase: 106620637.
- Protein N6,N6-dimethyl-L-lysine => Protein N6,N6,N6-trimethyl-L-lysine. S-Adenosyl-L-methionine + Protein N6,N6-dimethyl-L-lysine <=> S-Adenosyl-L-homocysteine + Protein N6,N6,N6-trimethyl-L-lysine (R04867, EC 2.1.1.354, 2.1.1.355, 2.1.1.356, 2.1.1.360, 2.1.1.366, 2.1.1.60). Catalysed by [histone H3]-lysine4 N-trimethyltransferase ASH1L: ash1; [histone H3]-lysine4 N-trimethyltransferase MLL1: trx; [histone H3]-lysine9 N-trimethyltransferase SUV39H: 106618087; [histone H3]-lysine9 N-trimethyltransferase EHMT: G9a; [histone H3]-N6,N6-dimethyl-lysine9 N-methyltransferase: egg (106626903); [histone H3]-lysine4 N-trimethyltransferase SETD1: Set1; [histone H3]-lysine36 N-dimethyltransferase NSD2: NSD; [histone H3]-lysine4/36 N-trimethyltransferase SMYD: Smyd3; [histone H3]-lysine79 N-trimethyltransferase: gpp; [histone H3]-lysine27 N-trimethyltransferase EZH2: E(z); calmodulin-lysine N-methyltransferase: 106620637.
- 4-Trimethylammoniobutanal => 4-Trimethylammoniobutanoate. 4-Trimethylammoniobutanal + NAD+ + H2O <=> 4-Trimethylammoniobutanoate + NADH + H+ (R03283, EC 1.2.1.3). Catalysed by aldehyde dehydrogenase (NAD+): 106620599, 106620603, Aldh (106626849); aldehyde dehydrogenase family 7 member A1: Aldh7A1.
- 4-Trimethylammoniobutanoate => Carnitine. 4-Trimethylammoniobutanoate + 2-Oxoglutarate + Oxygen <=> Carnitine + Succinate + CO2 (R02397, EC 1.14.11.1). Catalysed by gamma-butyrobetaine dioxygenase: 106614399, Tmlh (106615580), 106618321.
